# Redox homeostasis > tocopherol biosynthesis > 4-hydroxyphenylpyruvate dioxygenase (HPPD)

Organism: Phyllostachys edulis
Source: MapMan bin assignment (PLAZA 5.0)

Genes assigned to this bin (1):
- PH02Gene09128

Identifier: 10.6.2
Parent bin: Redox homeostasis > tocopherol biosynthesis
